Pathway: Protein export - Methanococcus aeolicus
KEGG pathway mae03060
Organism: Methanococcus aeolicus (Prokaryotes > Archaea > Methanobacteriota > Methanococcus)
Projected from a reference pathway through KEGG orthologs, so not all of it need apply to this organism.
Only part of this genome's gene assignments is listed here.
Class: Genetic Information Processing > Folding, sorting and degradation

The protein export is the active transport of proteins from the cytoplasm to the exterior of the cell, or to the periplasmic compartment in Gram-negative bacteria. The sec dependent pathway is the general protein export system that transports newly synthesized proteins into or across the cell membrane. The translocation channel is formed from a conserved trimeric membrane protein complex, called the Sec61/SecY complex. The twin-arginine translocation (Tat) pathway is another protein transport system that transports folded proteins in bacteria, archaea, and chloroplasts. Many Tat systems comprise three functionally different membrane proteins, TatA, TatB, and TatC, but TatA and TatE seem to have overlapping functions, with TatA having by far the more important role.

Genes
  Maeo_1004: arsenite-activated ATPase ArsA [K01551; EC 7.3.2.7, 7.3.-.-]
  ffs (Maeo_R0035): signal recognition particle 4.5S RNA [K01983]
  Maeo_1017: preprotein translocase subunit SecD [K03072]
  Maeo_1016: preprotein translocase subunit SecF [K03074]
  Maeo_1407: preprotein translocase subunit SecY [K03076]
  Maeo_0004: signal recognition particle subunit SRP19 [K03105]
  Maeo_1260: GTP-binding signal recognition particle SRP54 G-domain [K03106; EC 3.6.5.4]
  Maeo_0048: fused signal recognition particle receptor [K03110]
  Maeo_1011: protein transport protein SEC61 subunit gamma and related proteins [K07342]
  Maeo_1306: signal peptidase I [K13280; EC 3.4.21.89]
